MapMan bin: RNA processing
Species: Vanilla planifolia
Database: MapMan bin assignment (PLAZA 5.0)
Identifier: 16
Child terms with annotated genes: RNA processing > RNA 5'-end capping (6); RNA processing > messenger ribonucleoparticle (mRNP) export (31); RNA processing > organelle machinery (135); RNA processing > pre-mRNA splicing (152); RNA processing > RNA 3'-end processing (39); RNA processing > RNA surveillance (57); RNA processing > RNA modification (96); RNA processing > ribonuclease activities (19); RNA processing > RNA chaperone activities (6); RNA processing > mRNA sequestration (31); RNA processing > mRNA silencing (26)

RNA processing > RNA 5'-end capping (6):
- HPP92_000822
- HPP92_006936
- HPP92_007900
- HPP92_011881
- HPP92_020594
- HPP92_027323

RNA processing > messenger ribonucleoparticle (mRNP) export (31):
- HPP92_010492
- HPP92_010493
- HPP92_026162
- HPP92_011135
- HPP92_013671
- HPP92_020781
- HPP92_018998
- HPP92_014254
- HPP92_015567
- HPP92_026617
- HPP92_004743
- HPP92_016717
- HPP92_005075
- HPP92_019798
- HPP92_026935
- HPP92_005265
- HPP92_005051
- HPP92_024824
- HPP92_017562
- HPP92_008712
- HPP92_002194
- HPP92_002918
- HPP92_013653
- HPP92_014314
- HPP92_005017
- HPP92_020471
- HPP92_014371
- HPP92_015519
- HPP92_004563
- HPP92_007651
- HPP92_014781

RNA processing > organelle machinery (135):
- HPP92_000532
- HPP92_000875
- HPP92_000950
- HPP92_001299
- HPP92_001878
- HPP92_001894
- HPP92_001915
- HPP92_002205
- HPP92_002473
- HPP92_002485
- HPP92_002646
- HPP92_002850
- HPP92_003032
- HPP92_003623
- HPP92_003661
- HPP92_003869
- HPP92_003898
- HPP92_003969
- HPP92_003991
- HPP92_004375
- HPP92_004376
- HPP92_004784
- HPP92_005288
- HPP92_005557
- HPP92_005891
- HPP92_005898
- HPP92_005942
- HPP92_005949
- HPP92_006170
- HPP92_006189
- HPP92_006261
- HPP92_006402
- HPP92_006942
- HPP92_007162
- HPP92_007610
- HPP92_007727
- HPP92_007731
- HPP92_007762
- HPP92_007817
- HPP92_007957
- HPP92_008243
- HPP92_008938
- HPP92_009015
- HPP92_009152
- HPP92_009571
- HPP92_009580
- HPP92_009923
- HPP92_010021
- HPP92_010411
- HPP92_010467
- HPP92_010470
- HPP92_010592
- HPP92_010615
- HPP92_010637
- HPP92_010647
- HPP92_010724
- HPP92_010802
- HPP92_011054
- HPP92_011455
- HPP92_011478
- HPP92_011646
- HPP92_011786
- HPP92_011787
- HPP92_012194
- HPP92_012615
- HPP92_012753
- HPP92_012951
- HPP92_013191
- HPP92_013446
- HPP92_013559
- HPP92_013729
- HPP92_014138
- HPP92_014245
- HPP92_015063
- HPP92_016434
- HPP92_016476
- HPP92_016546
- HPP92_016707
- HPP92_016930
- HPP92_017019
- HPP92_017182
- HPP92_017544
- HPP92_017568
- HPP92_017897
- HPP92_017937
- HPP92_017946
- HPP92_017962
- HPP92_018140
- HPP92_018141
- HPP92_018350
- HPP92_018502
- HPP92_018578
- HPP92_018581
- HPP92_018626
- HPP92_018675
- HPP92_018692
- HPP92_019743
- HPP92_019932
- HPP92_020063
- HPP92_020391
- HPP92_020448
- HPP92_020920
- HPP92_020942
- HPP92_020965
- HPP92_021422
- HPP92_021425
- HPP92_021740
- HPP92_021753
- HPP92_022045
- HPP92_022110
- HPP92_022383
- HPP92_022936
- HPP92_022945
- HPP92_023038
- HPP92_023064
- HPP92_024090
- HPP92_024166
- HPP92_024233
- HPP92_024367
- HPP92_024602
- HPP92_024840
- HPP92_024882
- HPP92_024925
- HPP92_025385
- HPP92_026507
- HPP92_026508
- HPP92_026512
- HPP92_026620
- HPP92_026869
- HPP92_027020
- HPP92_027028
- HPP92_027064
- HPP92_027453
- HPP92_028160
- HPP92_028312

RNA processing > pre-mRNA splicing (152):
HPP92_005884, HPP92_021003, HPP92_002041, HPP92_017805, HPP92_007721, HPP92_001601, HPP92_002190, HPP92_010210, HPP92_022158, HPP92_023226, HPP92_009545, HPP92_011434, HPP92_019461, HPP92_010380, HPP92_023966, HPP92_017553, HPP92_012925, HPP92_006233, HPP92_009171, HPP92_017214, HPP92_005064, HPP92_015746, HPP92_019185, HPP92_013280, HPP92_023254,
HPP92_006923, HPP92_016253, HPP92_017418, HPP92_015936, HPP92_005049, HPP92_007285, HPP92_013530, HPP92_021461, HPP92_002487, HPP92_027867, HPP92_012902, HPP92_018031, HPP92_001562, HPP92_011491, HPP92_010015, HPP92_014435, HPP92_017406, HPP92_020821, HPP92_025868, HPP92_017772, HPP92_002632, HPP92_008340, HPP92_017571, HPP92_018935, HPP92_021456,
HPP92_014731, HPP92_027161, HPP92_013610, HPP92_015011, HPP92_022219, HPP92_018528, HPP92_008757, HPP92_006337, HPP92_026682, HPP92_021541, HPP92_009245, HPP92_021551, HPP92_004563, HPP92_020500, HPP92_017869, HPP92_028240, HPP92_014808, HPP92_010359, HPP92_015160, HPP92_016709, HPP92_021599, HPP92_019149, HPP92_001513, HPP92_001864, HPP92_011515,
HPP92_007251, HPP92_009435, HPP92_011466, HPP92_011471, HPP92_016710, HPP92_014208, HPP92_009919, HPP92_018324, HPP92_010189, HPP92_015281, HPP92_001926, HPP92_019891, HPP92_007057, HPP92_027339, HPP92_023312, HPP92_009486, HPP92_020092, HPP92_015780, HPP92_004648, HPP92_010463, HPP92_019939, HPP92_018926, HPP92_004538, HPP92_019184, HPP92_028318,
HPP92_003763, HPP92_014599, HPP92_020285, HPP92_011750, HPP92_020120, HPP92_001189, HPP92_024415, HPP92_023313, HPP92_001897, HPP92_002769, HPP92_026466, HPP92_016150, HPP92_019806, HPP92_007009, HPP92_019592, HPP92_017193, HPP92_026140, HPP92_014469, HPP92_002778, HPP92_001218, HPP92_021812, HPP92_020241, HPP92_010595, HPP92_006679, HPP92_017275,
HPP92_009303, HPP92_018640, HPP92_019915, HPP92_018005, HPP92_026442, HPP92_020130, HPP92_014207, HPP92_011377, HPP92_021952, HPP92_017274, HPP92_010409, HPP92_007255, HPP92_016907, HPP92_027121, HPP92_014576, HPP92_010764, HPP92_009485, HPP92_004165, HPP92_022787, HPP92_025863, HPP92_012932, HPP92_000103, HPP92_001161, HPP92_021468, HPP92_022758,
HPP92_015241, HPP92_021472

RNA processing > RNA 3'-end processing (39):
- HPP92_025099
- HPP92_012836
- HPP92_020551
- HPP92_004367
- HPP92_025434
- HPP92_028180
- HPP92_003040
- HPP92_027324
- HPP92_016144
- HPP92_025761
- HPP92_004808
- HPP92_009248
- HPP92_002201
- HPP92_016574
- HPP92_026549
- HPP92_024644
- HPP92_002200
- HPP92_026203
- HPP92_012099
- HPP92_008257
- HPP92_023652
- HPP92_012441
- HPP92_028179
- HPP92_009728
- HPP92_004811
- HPP92_025009
- HPP92_015169
- HPP92_006384
- HPP92_019129
- HPP92_015677
- HPP92_017967
- HPP92_004365
- HPP92_019141
- HPP92_025730
- HPP92_003527
- HPP92_025733
- HPP92_009805
- HPP92_014389
- HPP92_025723

RNA processing > RNA surveillance (57):
HPP92_013954, HPP92_017940, HPP92_020873, HPP92_017870, HPP92_019564, HPP92_023281, HPP92_006113, HPP92_011591, HPP92_010129, HPP92_018271, HPP92_018203, HPP92_020237, HPP92_021382, HPP92_014131, HPP92_019487, HPP92_020526, HPP92_005895, HPP92_023177, HPP92_016484, HPP92_028114, HPP92_015742, HPP92_012140, HPP92_005469, HPP92_020748, HPP92_004772,
HPP92_007456, HPP92_009742, HPP92_025363, HPP92_004500, HPP92_027466, HPP92_001986, HPP92_015744, HPP92_015607, HPP92_022002, HPP92_028183, HPP92_017900, HPP92_018407, HPP92_008014, HPP92_017959, HPP92_023059, HPP92_016108, HPP92_007964, HPP92_028085, HPP92_009158, HPP92_007980, HPP92_000942, HPP92_002256, HPP92_026159, HPP92_012145, HPP92_018487,
HPP92_007431, HPP92_001526, HPP92_015690, HPP92_018474, HPP92_023019, HPP92_012831, HPP92_019752

RNA processing > RNA modification (96):
- HPP92_000246
- HPP92_000383
- HPP92_000818
- HPP92_000820
- HPP92_001044
- HPP92_001047
- HPP92_001338
- HPP92_001419
- HPP92_001499
- HPP92_001925
- HPP92_001944
- HPP92_002841
- HPP92_003442
- HPP92_003752
- HPP92_004330
- HPP92_004604
- HPP92_004630
- HPP92_004639
- HPP92_004932
- HPP92_005010
- HPP92_005279
- HPP92_005908
- HPP92_006117
- HPP92_006987
- HPP92_007392
- HPP92_008448
- HPP92_008449
- HPP92_008659
- HPP92_009712
- HPP92_010114
- HPP92_010304
- HPP92_010527
- HPP92_010538
- HPP92_010546
- HPP92_010585
- HPP92_010638
- HPP92_010877
- HPP92_011243
- HPP92_011249
- HPP92_011624
- HPP92_011805
- HPP92_011991
- HPP92_012207
- HPP92_012242
- HPP92_012655
- HPP92_012974
- HPP92_013098
- HPP92_013110
- HPP92_013192
- HPP92_013209
- HPP92_013441
- HPP92_013442
- HPP92_013484
- HPP92_013532
- HPP92_013732
- HPP92_013957
- HPP92_014540
- HPP92_014547
- HPP92_014972
- HPP92_015136
- HPP92_015323
- HPP92_015359
- HPP92_015364
- HPP92_016134
- HPP92_016297
- HPP92_016316
- HPP92_017025
- HPP92_017301
- HPP92_017651
- HPP92_017762
- HPP92_017763
- HPP92_018106
- HPP92_018498
- HPP92_018599
- HPP92_018612
- HPP92_018643
- HPP92_019927
- HPP92_020719
- HPP92_021052
- HPP92_021066
- HPP92_021534
- HPP92_021538
- HPP92_021547
- HPP92_022119
- HPP92_022409
- HPP92_024207
- HPP92_024246
- HPP92_025347
- HPP92_026033
- HPP92_026038
- HPP92_027483
- HPP92_027495
- HPP92_027496
- HPP92_027505
- HPP92_027831
- HPP92_028013

RNA processing > ribonuclease activities (19):
- HPP92_002402
- HPP92_003127
- HPP92_007937
- HPP92_008342
- HPP92_009119
- HPP92_009607
- HPP92_010605
- HPP92_012764
- HPP92_015422
- HPP92_019688
- HPP92_021782
- HPP92_022179
- HPP92_022199
- HPP92_023794
- HPP92_023908
- HPP92_024833
- HPP92_026627
- HPP92_026974
- HPP92_028072

RNA processing > RNA chaperone activities (6):
HPP92_005746 HPP92_008452 HPP92_011057 HPP92_013008 HPP92_013605 HPP92_017522

RNA processing > mRNA sequestration (31):
HPP92_002216, HPP92_003952, HPP92_004172, HPP92_005115, HPP92_005244, HPP92_005556, HPP92_005831, HPP92_005912, HPP92_006098, HPP92_006217, HPP92_006294, HPP92_006315, HPP92_007020, HPP92_008529, HPP92_008790, HPP92_008893, HPP92_008899, HPP92_009479, HPP92_009581, HPP92_010954, HPP92_012045, HPP92_013277, HPP92_016294, HPP92_017378, HPP92_024152,
HPP92_024194, HPP92_024206, HPP92_024245, HPP92_024880, HPP92_025096, HPP92_028294

RNA processing > mRNA silencing (26):
HPP92_014573, HPP92_009410, HPP92_011381, HPP92_019028, HPP92_013141, HPP92_015384, HPP92_027229, HPP92_011308, HPP92_009070, HPP92_011286, HPP92_027009, HPP92_003633, HPP92_015378, HPP92_003115, HPP92_005311, HPP92_017901, HPP92_011287, HPP92_003690, HPP92_014586, HPP92_017898, HPP92_011309, HPP92_001900, HPP92_019925, HPP92_028291, HPP92_015071,
HPP92_021980
